Methionine biosynthesis in Lancefieldella parvula DSM 20469

Genome GCF_000024225.1 (Actinomycetota); 5 of 10 orthologous groups present.

- ThrA, Homoserine dehydrogenase (COG0460; EC 1.1.1.3): APAR_RS02785 (WP_012808629.1, 379 aa)
  (1) L-homoserine + NAD(+) = L-aspartate 4-semialdehyde + NADH + H(+). (2) L-homoserine + NADP(+) = L-aspartate 4-semialdehyde + NADPH + H(+)
- MetA, Homoserine O-succinyltransferase (COG1897; EC 2.3.1.46): APAR_RS00410 (WP_012808171.1, 327 aa)
  L-homoserine + succinyl-CoA = O-succinyl-L-homoserine + CoA
- MET17, O-acetylhomoserine sulfhydrylase (COG2873; EC 2.5.1.49): APAR_RS01925 (WP_012808461.1, 426 aa), APAR_RS03240 (WP_012808715.1, 255 aa)
  O-acetyl-L-homoserine + methanethiol = L-methionine + acetate + H(+)
- MetE, Methionine synthase II (cobalamin-independent) (COG0620; EC 2.1.1.14): APAR_RS01400 (WP_012808357.1, 375 aa)
  5-methyltetrahydropteroyltri-L-glutamate + L-homocysteine = tetrahydropteroyltri-L-glutamate + L-methionine
- MetK, S-adenosylmethionine synthetase (COG0192; EC 2.5.1.6): APAR_RS02570 (WP_012808590.1, 420 aa)
  L-methionine + ATP + H2O = S-adenosyl-L-methionine + phosphate + diphosphate
Not found in this genome: MetC (COG0626), MET2 (COG2021), MetH1 (COG0646), MetH2 (COG1410), MetK2 (COG1812)
